Alloclostridium_intestinigallinarum_corn_gapFilled_adapted (ParkinsonLab/Chicken_microbiome): GDP-glucose biosynthesis
Organism: Candidatus Alloclostridium intestinigallinarum
5 reactions and 1 gene.

1. alpha-D-Glucose 1-phosphate 1,6-phosphomutase (rxn00704_c0), EC 5.4.2.2, 2.7.5.1
   Glucose-1-phosphate <-> D-glucose-6-phosphate  (cytosol)
   Genes: k141_70_1283_2851
   KEGG R08639; MetaNetX MNXR102548

2. D-Ribose 1,5-phosphomutase (rxn00778_c0), EC 5.4.2.2, 2.7.5.1
   Ribose 1-phosphate <-> ribose-5-phosphate  (cytosol)
   Genes: k141_70_1283_2851
   MetaNetX MNXR106810

3. alpha-D-Hexose 1-phosphate 1,6-phosphomutase (rxn02379_c0), EC 5.4.2.2, 2.7.5.1
   alpha-D-Hexose 1-phosphate <-> alpha-D-Hexose 6-phosphate  (cytosol)
   Genes: k141_70_1283_2851
   KEGG R03319; MetaNetX MNXR108091

4. alpha-D-glucose 1,6-phosphomutase (rxn12204_c0), EC 5.4.2.2, 2.7.5.1
   Glucose-1-phosphate <-> beta-D-Glucose 6-phosphate  (cytosol)
   Genes: k141_70_1283_2851

5. D-Ribose 1,5-phosphomutase (rxn15115_c0), EC 5.4.2.2, 2.7.5.1
   Ribose 1-phosphate <-> alpha-D-Ribose 5-phosphate  (cytosol)
   Genes: k141_70_1283_2851